Organism: Stanieria cyanosphaera PCC 7437, genome GCF_000317575.1 (Cyanobacteriota); 40 of 67 orthologous groups of one pathway present.

- DusA, tRNA-dihydrouridine synthase (COG0042; EC 1.3.1.91): STA7437_RS04525 (WP_015192188.1, 330 aa), STA7437_RS14145 (WP_015194070.1, 335 aa)
- MiaA, tRNA A37 N6-isopentenylltransferase MiaA (COG0324; EC 2.5.1.75): STA7437_RS10385 (WP_015193339.1, 301 aa)
- MiaB, tRNA A37 methylthiotransferase MiaB (COG0621; EC 2.8.4.3): STA7437_RS16400 (WP_015194509.1, 437 aa), STA7437_RS18975 (WP_015195000.1, 457 aa)
- MiaE, tRNA isopentenyl-2-thiomethyl-A37 hydroxylase MiaE (COG4445): STA7437_RS12910 (WP_015193834.1, 197 aa)
- TsaB, tRNA A37 threonylcarbamoyladenosine modification protein TsaB (COG1214): STA7437_RS18335 (WP_015194887.1, 211 aa)
- TsaC, tRNA A37 threonylcarbamoyladenosine synthetase subunit TsaC/SUA5/YrdC (COG0009; EC 2.7.7.87): STA7437_RS02015 (WP_015191697.1, 217 aa), STA7437_RS18870 (WP_015194983.1, 197 aa), STA7437_RS19160 (WP_015195037.1, 211 aa), STA7437_RS23110 (WP_015212053.1, 211 aa)
- TsaD, tRNA A37 threonylcarbamoyltransferase TsaD (COG0533; EC 2.3.1.234): STA7437_RS03085 (WP_015191907.1, 348 aa)
- TsaE, tRNA A37 threonylcarbamoyladenosine biosynthesis protein TsaE (COG0802): STA7437_RS12570 (WP_015193763.1, 157 aa)
- TrmB, tRNA G46 N7-methylase TrmB (COG0220; EC 2.1.1.33): STA7437_RS06160 (WP_015192514.1, 213 aa)
- TrmD, tRNA G37 N-methylase TrmD (COG0336; EC 2.1.1.228): STA7437_RS01480 (WP_015191598.1, 231 aa)
- MnmA, tRNA U34 2-thiouridine synthase MnmA/TrmU, contains the PP-loop ATPase domain (COG0482; EC 2.8.1.13): STA7437_RS01710 (WP_015191642.1, 350 aa)
- MnmC, tRNA U34 5-methylaminomethyl-2-thiouridine-forming methyltransferase MnmC (COG4121; EC 2.1.1.61): STA7437_RS18785 (WP_015194966.1, 301 aa)
- MnmE, tRNA U34 5-carboxymethylaminomethyl modifying GTPase MnmE/TrmE (COG0486): STA7437_RS03425 (WP_015191977.1, 458 aa)
- MnmG, tRNA U34 5-carboxymethylaminomethyl modifying enzyme MnmG/GidA (COG0445): STA7437_RS10230 (WP_015193308.1, 637 aa)
- PcnB, tRNA nucleotidyltransferase/poly(A) polymerase (COG0617; EC 2.7.7.72): STA7437_RS06180 (WP_015192518.1, 906 aa), STA7437_RS11370 (WP_015193530.1, 412 aa)
- QueA, S-adenosylmethionine:tRNA-ribosyltransferase-isomerase (queuine synthetase) (COG0809; EC 2.4.99.17): STA7437_RS19090 (WP_015195022.1, 371 aa)
- QueC, 7-cyano-7-deazaguanine synthase (queuosine biosynthesis) (COG0603; EC 6.3.4.20): STA7437_RS12595 (WP_015193768.1, 223 aa)
- QueD, 6-pyruvoyl-tetrahydropterin synthase (COG0720; EC 4.1.2.50): STA7437_RS19285 (WP_015195061.1, 289 aa)
- QueE, 7-carboxy-7-deazaguanine synthase NrdG/QueE (COG0602; EC:4.3.99.3): STA7437_RS12600 (WP_015193769.1, 200 aa)
- QueFC, NADPH-dependent 7-cyano-7-deazaguanine reductase QueF, C-terminal domain (COG0780; EC 1.7.1.13): STA7437_RS11510 (WP_015193558.1, 141 aa)
- QueG, Epoxyqueuosine reductase QueG (queuosine biosynthesis) (COG1600; EC 1.17.99.6): STA7437_RS17720 (WP_015194764.1, 316 aa)
- SpoU, tRNA G18 (ribose-2'-O)-methylase SpoU (COG0566; EC 2.1.1.34): STA7437_RS12190 (WP_015193687.1, 216 aa), STA7437_RS13320 (WP_015193913.1, 294 aa), STA7437_RS21825 (WP_015195562.1, 263 aa)
- TadA, tRNA(Arg) A34 adenosine deaminase TadA (COG0590; EC 3.5.4.33): STA7437_RS10610 (WP_015193384.1, 170 aa), STA7437_RS23150 (WP_015212060.1, 148 aa)
- RluF, tRNA(Tyr)-35 pseudouridylate synthase RluF (COG1187): STA7437_RS00105 (WP_015191321.1, 263 aa), STA7437_RS07925 (WP_015192860.1, 202 aa)
- Tgt, Queuine/archaeosine tRNA-ribosyltransferase (COG0343; EC 2.4.2.29): STA7437_RS11545 (WP_015193565.1, 368 aa)
- TilS, tRNA(Ile)-lysidine synthase TilS/MesJ or tRNA-C32 2-thiocytidine synthase TtcA (COG0037; EC 6.3.4.19;EC 2.8.1.-): STA7437_RS01500 (WP_015191602.1, 327 aa), STA7437_RS15485 (WP_015194328.1, 269 aa)
- Trm4, tRNA-C34 or C48 C5-methylase Trm4/Trm9 (COG0144; EC:2.1.1.229;EC 2.1.1.-): STA7437_RS07640 (WP_015192807.1, 453 aa)
- Trm5, tRNA-G37 N-methylase Trm5 (COG2520; EC 2.1.1.228): STA7437_RS23140 (WP_015212058.1, 259 aa)
- TrmA, tRNA/tmRNA/rRNA uracil-C5-methylase, TrmA/RlmC/RlmD family (COG2265; EC 2.1.1.35;EC 2.1.1.189;EC 2.1.1.190): STA7437_RS03240 (WP_015191938.1, 213 aa), STA7437_RS08575 (WP_015192986.1, 455 aa)
- TrmFO, Folate-dependent tRNA-U54 methylase TrmFO/GidA (COG1206; EC 2.1.1.74): STA7437_RS00840 (WP_015191465.1, 456 aa)
- TrmJ, tRNA-C32,U32 (ribose-2'-O)-methylase TrmJ or a related methyltransferase (COG0565; EC 2.1.1.200): STA7437_RS06245 (WP_015192530.1, 255 aa)
- Dcm, tRNA-C38 C5-methylase DNMT2/TRDMT1 (COG0270; EC 2.1.1.204): STA7437_RS00345 (WP_015191367.1, 724 aa), STA7437_RS04060 (WP_015192104.1, 476 aa), STA7437_RS04915 (WP_015192274.1, 339 aa), STA7437_RS11705 (WP_015193593.1, 359 aa), STA7437_RS11980 (WP_015193646.1, 446 aa), STA7437_RS12650 (WP_015193779.1, 417 aa), STA7437_RS25945 (WP_015195514.1, 694 aa)
- CmoB, tRNA-U34 carboxymethyltransferase CmoB (COG0500; EC 2.5.1.-): STA7437_RS16860 (WP_015194598.1, 276 aa)
- CmoM, tRNA-U34 5-carboxymethoxyuridine methylase CmoM (COG2227; EC:2.1.1.-): STA7437_RS03760 (WP_015192044.1, 280 aa), STA7437_RS03790 (WP_015192050.1, 226 aa), STA7437_RS05430 (WP_015192367.1, 233 aa), STA7437_RS06520 (WP_015192584.1, 393 aa), STA7437_RS06910 (WP_015192660.1, 206 aa), STA7437_RS07205 (WP_015192718.1, 409 aa), STA7437_RS11010 (WP_015193462.1, 226 aa), STA7437_RS12750 (WP_015193801.1, 722 aa), STA7437_RS15575 (WP_015194342.1, 284 aa), STA7437_RS15890 (WP_015194405.1, 406 aa)
- TapT, tRNA-U47 aminocarboxypropyltransferase TapT (COG1187; EC:2.5.1.25): STA7437_RS00105 (WP_015191321.1, 263 aa), STA7437_RS07925 (WP_015192860.1, 202 aa)
- TrmL, tRNA(Leu) C34 or U34 (ribose-2'-O)-methylase TrmL, contains SPOUT domain (COG0219; EC 2.1.1.207): STA7437_RS19370 (WP_015195079.1, 156 aa)
- TrmR, tRNA 5-hydroxyU34 O-methylase TrmR/YrrM (COG4122; EC 2.1.1.-): STA7437_RS00945 (WP_015191487.1, 220 aa), STA7437_RS07995 (WP_015192874.1, 277 aa)
- Trm14, tRNA-G6 N2-methylase Trm14 (COG0116; EC 2.1.1.256): STA7437_RS20790 (WP_015195355.1, 373 aa)
- TruA, tRNA-U38,U39,U40 pseudouridine synthase TruA (COG0101; EC 5.4.99.12): STA7437_RS20025 (WP_015195207.1, 280 aa)
- TruB, tRNA-U55 pseudouridine synthase TruB (COG0130; EC 5.4.99.25): STA7437_RS18205 (WP_015194860.1, 309 aa)
Not found in this genome: TcdA (COG1179), Bud32 (COG3642), Pcc1 (COG2892), Trm11 (COG1041), CCA1 (COG1746), Cgi121 (COG1617), Gcd14 (COG2519), Pus10 (COG1258), SEN2 (COG1676), SelU (COG2603), Tan1 (COG1818), Thg1 (COG4021), TiaS (COG1571), TmcA (COG1444), TmcAL (COG1323), Trl1 (COG5324), Trm7 (COG0293), TrmK (COG2384), TrmN6 (COG4123), TrmO (COG1720), TrmY (COG1901), Trm1 (COG1867), Trm10 (COG2419), TruD (COG0585), Tyw1 (COG0731), Tyw3 (COG1590),  (COG2117)

Pathway or system: tRNA modification.
